# NTM
Organism: Callithrix jacchus

Receptors in cell-cell communication lists:
NTM: listed by ConnectomeDB2025; inferred from the human pair; PMID 30956130, 9801370